Pyruvate metabolism - Pelosinus fermentans
KEGG pathway pft00620
Organism: Pelosinus fermentans (Prokaryotes > Bacteria > other Bacillota > Pelosinus)
Derived from the reference map by orthology, which does not show that the pathway is active here.
Class: Metabolism > Carbohydrate metabolism

[Pyruvate oxidation, pyruvate => acetyl-CoA (module M00307, complete in this genome)]
Step 1: Pyruvate + Thiamin diphosphate => 2-(alpha-Hydroxyethyl)thiamine diphosphate. Reaction R00014. No gene is listed for this step.
Step 2: 2-(alpha-Hydroxyethyl)thiamine diphosphate + Enzyme N6-(lipoyl)lysine => [Dihydrolipoyllysine-residue acetyltransferase] S-acetyldihydrolipoyllysine + Thiamin diphosphate. Reaction R03270. No gene is listed for this step.
Step 3: [Dihydrolipoyllysine-residue acetyltransferase] S-acetyldihydrolipoyllysine <=> Acetyl-CoA + Enzyme N6-(dihydrolipoyl)lysine. Acetyl-CoA + Enzyme N6-(dihydrolipoyl)lysine <=> CoA + [Dihydrolipoyllysine-residue acetyltransferase] S-acetyldihydrolipoyllysine (R02569, EC 2.3.1.12). Catalysed by pyruvate dehydrogenase E2 component (dihydrolipoyllysine-residue acetyltransferase): JBW_00938, JBW_00958.
- Alternative to steps 1-3: Pyruvate => Acetyl-CoA. Pyruvate + CoA + NAD+ <=> Acetyl-CoA + CO2 + NADH + H+ (R00209, EC 1.2.1.104). Catalysed by dihydrolipoyl dehydrogenase: JBW_00942, JBW_03283, JBW_00959; pyruvate dehydrogenase E2 component (dihydrolipoyllysine-residue acetyltransferase): JBW_00938, JBW_00958. Alternatively: 2 Reduced ferredoxin + Acetyl-CoA + CO2 + 2 H+ <=> 2 Oxidized ferredoxin + Pyruvate + CoA (R01196, EC 1.2.7.1, 1.2.7.11). Catalysed by 2-oxoglutarate/2-oxoacid ferredoxin oxidoreductase subunit alpha: JBW_02679, JBW_03487, JBW_01343; 2-oxoglutarate/2-oxoacid ferredoxin oxidoreductase subunit beta: JBW_02678, JBW_03488, JBW_01344; pyruvate-ferredoxin/flavodoxin oxidoreductase: JBW_02147, JBW_01314, JBW_02936, JBW_03517. Alternatively: Pyruvate + CoA + Oxidized flavodoxin <=> Acetyl-CoA + CO2 + Reduced flavodoxin (R10866, EC 1.2.8.1). Catalysed by pyruvate-ferredoxin/flavodoxin oxidoreductase: JBW_02147, JBW_01314, JBW_02936, JBW_03517.
Step 4: Enzyme N6-(dihydrolipoyl)lysine <=> Enzyme N6-(lipoyl)lysine. Enzyme N6-(dihydrolipoyl)lysine + NAD+ <=> Enzyme N6-(lipoyl)lysine + NADH + H+ (R07618, EC 1.8.1.4). Catalysed by dihydrolipoyl dehydrogenase: JBW_00942, JBW_03283, JBW_00959.

[Phosphate acetyltransferase-acetate kinase pathway, acetyl-CoA => acetate (module M00579, complete in this genome)]
Step 1: Acetyl-CoA <=> Acetyl phosphate. Acetyl-CoA + Orthophosphate <=> CoA + Acetyl phosphate (R00230, EC 2.3.1.8). Catalysed by phosphate acetyltransferase: JBW_00846; putative phosphotransacetylase: JBW_03296, JBW_02269.
Step 2: Acetyl phosphate <=> Acetate. ATP + Acetate <=> ADP + Acetyl phosphate (R00315, EC 2.7.2.1). Catalysed by acetate kinase: JBW_02110.

[Further reactions]
- Pyruvate <=> Phosphoenolpyruvate. ATP + Pyruvate + Orthophosphate <=> AMP + Phosphoenolpyruvate + Diphosphate (R00206, EC 2.7.9.1). Catalysed by pyruvate, orthophosphate dikinase: JBW_00380.
- Oxaloacetate <=> (S)-Malate. (S)-Malate + NAD+ <=> Oxaloacetate + NADH + H+ (R00342, EC 1.1.1.37). Catalysed by malate dehydrogenase: JBW_00783.
- Phosphoenolpyruvate => Pyruvate. ATP + Pyruvate <=> ADP + Phosphoenolpyruvate (R00200, EC 2.7.1.40). Catalysed by pyruvate kinase: JBW_02769, JBW_00872.
- Acetyl-CoA + Formate <=> Pyruvate. Acetyl-CoA + Formate <=> CoA + Pyruvate (R00212, EC 2.3.1.54). Catalysed by formate C-acetyltransferase: JBW_04193.
- Acetyl-CoA => Acetoacetyl-CoA. 2 Acetyl-CoA <=> CoA + Acetoacetyl-CoA (R00238, EC 2.3.1.9). Catalysed by acetyl-CoA C-acetyltransferase: JBW_01147, JBW_00418, JBW_01311, JBW_00072, JBW_00466.
- Acetyl-CoA => (R)-2-Hydroxybutane-1,2,4-tricarboxylate. Acetyl-CoA + H2O + 2-Oxoglutarate <=> (R)-2-Hydroxybutane-1,2,4-tricarboxylate + CoA (R00271, EC 2.3.3.14). Catalysed by homocitrate synthase NifV: JBW_01019, JBW_04455, JBW_04456, JBW_01018.
- (S)-Malate <=> Pyruvate. (S)-Malate + NAD+ <=> Pyruvate + CO2 + NADH + H+ (R00214, EC 1.1.1.38). Catalysed by malate dehydrogenase (oxaloacetate-decarboxylating): JBW_01783, JBW_02623.
- Acetate <=> Acetyl-CoA. Succinyl-CoA + Acetate <=> Acetyl-CoA + Succinate (R10343, EC 2.8.3.18). Catalysed by succinyl-CoA:acetate CoA-transferase: JBW_01693, JBW_01710.
- Acetyl-CoA => Malonyl-CoA. ATP + Acetyl-CoA + HCO3- <=> ADP + Orthophosphate + Malonyl-CoA (R00742, EC 6.4.1.2). Catalysed by acetyl-CoA carboxylase, biotin carboxylase subunit: JBW_00369, JBW_00776; acetyl-CoA carboxylase biotin carboxyl carrier protein: JBW_00368.
- Acetyl-CoA <=> Acetate. Acetyl-CoA + Propanoate <=> Acetate + Propanoyl-CoA (R00928, EC 2.8.3.1). Catalysed by propionate CoA-transferase: JBW_01414, JBW_01146, JBW_03271, JBW_04124.
- Acetyl-CoA => alpha-Isopropylmalate. alpha-Isopropylmalate + CoA <=> Acetyl-CoA + 3-Methyl-2-oxobutanoic acid + H2O (R01213, EC 2.3.3.13). Catalysed by 2-isopropylmalate synthase: JBW_00551, JBW_02528.
- (R)-Lactate => Pyruvate. (R)-Lactate + Acceptor <=> Pyruvate + Reduced acceptor (R00297, EC 1.1.99.6). Catalysed by D-lactate dehydrogenase: JBW_00433.
- Oxaloacetate <=> Phosphoenolpyruvate. ATP + Oxaloacetate <=> ADP + Phosphoenolpyruvate + CO2 (R00341, EC 4.1.1.49). Catalysed by phosphoenolpyruvate carboxykinase (ATP): JBW_01940, JBW_02704.
- Phosphoenolpyruvate => Pyruvate. Nucleoside triphosphate + Pyruvate <=> NDP + Phosphoenolpyruvate (R02320, EC 2.7.1.40). Catalysed by pyruvate kinase: JBW_02769, JBW_00872.
- Oxaloacetate => Pyruvate. Oxaloacetate + 2 Sodium cation <=> Pyruvate + CO2 + 2 Sodium cation (R12212, EC 7.2.4.2). Catalysed by oxaloacetate decarboxylase (Na+ extruding) subunit alpha: JBW_02837; carboxybiotin decarboxylase: JBW_00116, JBW_01387, JBW_01690, JBW_01700.
- (S)-Malate <=> Fumarate. (S)-Malate <=> Fumarate + H2O (R01082, EC 4.2.1.2). Catalysed by fumarate hydratase subunit alpha: JBW_01523; fumarate hydratase subunit beta: JBW_01524; fumarate hydratase, class II: JBW_03457.
- (S)-Lactate <=> Pyruvate. (S)-Lactate + NAD+ <=> Pyruvate + NADH + H+ (R00703, EC 1.1.1.27). Catalysed by L-lactate dehydrogenase: JBW_00087.
- (S)-Lactate <=> (R)-Lactate (R01450, EC 5.1.2.1). Catalysed by lactate racemase: JBW_04109, JBW_03458.
- Acetaldehyde <=> Acetyl-CoA. Acetaldehyde + CoA + NAD+ <=> Acetyl-CoA + NADH + H+ (R00228, EC 1.2.1.10). Catalysed by acetaldehyde dehydrogenase / alcohol dehydrogenase: JBW_04060.
- Ethanol <=> Acetaldehyde. Ethanol + NAD+ <=> Acetaldehyde + NADH + H+ (R00754, EC 1.1.1.1). Catalysed by acetaldehyde dehydrogenase / alcohol dehydrogenase: JBW_04060; alcohol dehydrogenase: JBW_03313.
- (R)-S-Lactoylglutathione => (R)-Lactate. (R)-S-Lactoylglutathione + H2O <=> Glutathione + (R)-Lactate (R01736, EC 3.1.2.6). Catalysed by hydroxyacylglutathione hydrolase: JBW_02476.
- Methylglyoxal <=> (S)-Lactaldehyde. (S)-Lactaldehyde + NADP+ <=> Methylglyoxal + NADPH + H+ (R02260, EC 1.1.1.283). Catalysed by methylglyoxal/glyoxal reductase: JBW_01307.
- (R)-S-Lactoylglutathione <=> Methylglyoxal. (R)-S-Lactoylglutathione <=> Glutathione + Methylglyoxal (R02530, EC 4.4.1.5). Catalysed by lactoylglutathione lyase: JBW_03468.

[Compounds on the reference map, across all species]
Pyruvate; Acetyl-CoA; Acetate; Oxaloacetate; Succinate; Formate; Thiamin diphosphate; Phosphoenolpyruvate; Malonyl-CoA; Acetaldehyde; Fumarate; (S)-Malate; (S)-Lactate; Acetyl phosphate; (R)-Lactate; Acetoacetyl-CoA; (S)-Lactaldehyde; Ethanol; Methylglyoxal; (R)-Lactaldehyde; (R)-2-Hydroxybutane-1,2,4-tricarboxylate; (R)-2-Ethylmalate; alpha-Isopropylmalate; Acetylenedicarboxylate; (R)-S-Lactoylglutathione; 2-Hydroxyethylenedicarboxylate; 2-(alpha-Hydroxyethyl)thiamine diphosphate; Acetyl adenylate; 2-Propylmalate; Enzyme N6-(lipoyl)lysine; Enzyme N6-(dihydrolipoyl)lysine; [Dihydrolipoyllysine-residue acetyltransferase] S-acetyldihydrolipoyllysine

[Modules complete in this genome]
- Phosphate acetyltransferase-acetate kinase pathway, acetyl-CoA => acetate (M00579)
- Pyruvate oxidation, pyruvate => acetyl-CoA (M00307)

[Related pathways]
- Glycolysis / Gluconeogenesis; Citrate cycle (TCA cycle); Fatty acid biosynthesis; Alanine, aspartate and glutamate metabolism; Glycine, serine and threonine metabolism; Valine, leucine and isoleucine biosynthesis; Lysine biosynthesis; Glyoxylate and dicarboxylate metabolism; Propanoate metabolism; Butanoate metabolism; Nicotinate and nicotinamide metabolism
